KBase model GCF_000742835.1: Riboflavin metabolism
Organism: Candidatus Odyssella acanthamoebae
9 reactions.
The model file names no subsystems; reactions are grouped by the subsystem or pathway that their identifiers have in BiGG, VMH, KEGG or MetaCyc, so a group may be only a fragment of its pathway.

1. D-ribulose 5-phosphate formate-lyase (L-3,4-dihydroxybutan-2-one 4-phosphate-forming) (rxn05040_c0), EC 4.1.99.12
   D-Ribulose5-phosphate → Formate + H+ + 3-4-dihydroxy-2-butanone4-phosphate  (cytosol)

2. 5-amino-6-(D-ribitylamino)uracil butanedionetransferase (rxn03080_c0), EC 2.5.1.78
   4--1-D-Ribitylamino-5-aminouracil + 3-4-dihydroxy-2-butanone4-phosphate → 2 H2O + Phosphate + H+ + 6-7-Dimethyl-8--1-D-ribityllumazine  (cytosol)

3. 6,7-Dimethyl-8-(1-D-ribityl)lumazine:6,7-dimethyl-8-(1-D-ribityl)lumazine 2,3-butanediyltransferase (rxn00048_c0), EC 2.5.1.9
   H+ + 2 6-7-Dimethyl-8--1-D-ribityllumazine → Riboflavin + 4--1-D-Ribitylamino-5-aminouracil  (cytosol)

4. ATP:riboflavin 5'-phosphotransferase (rxn00392_c0), EC 2.7.1.26
   ATP + Riboflavin → ADP + FMN + H+  (cytosol)

5. ATP:FMN adenylyltransferase (rxn00122_c0), EC 2.7.7.2
   ATP + FMN → PPi + FAD  (cytosol)

6. GTP 7,8-8,9-dihydrolase (diphosphate-forming) (rxn00300_c0), EC 3.5.4.25
   3 H2O + GTP → PPi + Formate + 3 H+ + 2,5-Diamino-6-(5'-phosphoribosylamino)-4-pyrimidineone  (cytosol)

7. 2,5-Diamino-6-hydroxy-4-(5-phosphoribosylamino)-pyrimidine 2-aminohydrolase (rxn02475_c0), EC 3.5.4.26
   H2O + H+ + 2,5-Diamino-6-(5'-phosphoribosylamino)-4-pyrimidineone → NH3 + 5-Amino-6--5-phosphoribosylaminouracil  (cytosol)

8. 5-amino-6-(5-phosphoribitylamino)uracil:NADP+ 1'-oxidoreductase (rxn02474_c0), EC 1.1.1.193
   NADPH + H+ + 5-Amino-6--5-phosphoribosylaminouracil → NADP + 5-Amino-6--5-phosphoribitylaminouracil  (cytosol)

9. pyrimidine phosphatase (rxn05039_c0), EC 3.1.3.-, 3.1.3.104
   H2O + 5-Amino-6--5-phosphoribitylaminouracil → Phosphate + 4--1-D-Ribitylamino-5-aminouracil  (cytosol)